Chromatin organisation > post-translational histone modification > histone lysine methylation > JmjC group histone demethylase activities > histone demethylase (PKDM8)
Hordeum vulgare, MapMan bin assignment (PLAZA 5.0)

Identifier: 12.3.3.8.5
Parent bin: Chromatin organisation > post-translational histone modification > histone lysine methylation > JmjC group histone demethylase activities

Genes assigned to this bin (2):
- Horvu_MOREX_1H01G321900
- Horvu_MOREX_6H01G406800
